# Phenylalanine metabolism - Pseudarthrobacter phenanthrenivorans
KEGG pathway apn00360
Organism: Pseudarthrobacter phenanthrenivorans (Prokaryotes > Bacteria > Actinomycetota > Pseudarthrobacter)
Genes are placed on KEGG's reference pathway by orthology. The organism may not use every step.
Class: Metabolism > Amino acid metabolism

## Phenylacetate degradation, phenylaxetate => acetyl-CoA/succinyl-CoA (module M00878, partly present)
1) Phenylacetic acid => Phenylacetyl-CoA. ATP + Phenylacetic acid + CoA <=> AMP + Diphosphate + Phenylacetyl-CoA (R02539, EC 6.2.1.30). Catalysed by phenylacetate-CoA ligase: Asphe3_31750.
2) Phenylacetyl-CoA => 2-(1,2-Epoxy-1,2-dihydrophenyl)acetyl-CoA. Phenylacetyl-CoA + Oxygen + NADPH + H+ <=> 2-(1,2-Epoxy-1,2-dihydrophenyl)acetyl-CoA + H2O + NADP+ (R09838, EC 1.14.13.149). Catalysed by ring-1,2-phenylacetyl-CoA epoxidase subunit PaaA: Asphe3_30860; ring-1,2-phenylacetyl-CoA epoxidase subunit PaaB: Asphe3_30850; ring-1,2-phenylacetyl-CoA epoxidase subunit PaaC: Asphe3_30840; ring-1,2-phenylacetyl-CoA epoxidase subunit PaaD: Asphe3_30830; ring-1,2-phenylacetyl-CoA epoxidase subunit PaaE: Asphe3_30820.
3) 2-(1,2-Epoxy-1,2-dihydrophenyl)acetyl-CoA => 2-Oxepin-2(3H)-ylideneacetyl-CoA. Reaction R09837. No gene is listed for this step.
4) 2-Oxepin-2(3H)-ylideneacetyl-CoA => 3-Oxo-5,6-dehydrosuberyl-CoA semialdehyde. 2-Oxepin-2(3H)-ylideneacetyl-CoA + H2O <=> 3-Oxo-5,6-dehydrosuberyl-CoA semialdehyde (R09836, EC 3.3.2.12). Catalysed by oxepin-CoA hydrolase / 3-oxo-5,6-dehydrosuberyl-CoA semialdehyde dehydrogenase: Asphe3_31810.
5) 3-Oxo-5,6-dehydrosuberyl-CoA semialdehyde => 3-Oxo-5,6-dehydrosuberyl-CoA. 3-Oxo-5,6-dehydrosuberyl-CoA semialdehyde + NADP+ + H2O <=> 3-Oxo-5,6-dehydrosuberyl-CoA + NADPH + H+ (R09820, EC 1.2.1.91). Catalysed by oxepin-CoA hydrolase / 3-oxo-5,6-dehydrosuberyl-CoA semialdehyde dehydrogenase: Asphe3_31810.
6) 3-Oxo-5,6-dehydrosuberyl-CoA => 5-Carboxy-2-pentenoyl-CoA. Reaction R09839. No gene is listed for this step.
7) 5-Carboxy-2-pentenoyl-CoA => (3S)-3-Hydroxyadipyl-CoA. 5-Carboxy-2-pentenoyl-CoA + H2O <=> (3S)-3-Hydroxyadipyl-CoA (R06942, EC 4.2.1.17). Catalysed by enoyl-CoA hydratase: Asphe3_05250.
8) (3S)-3-Hydroxyadipyl-CoA => 3-Oxoadipyl-CoA. (3S)-3-Hydroxyadipyl-CoA + NAD+ <=> 3-Oxoadipyl-CoA + NADH + H+ (R06941, EC 1.1.1.157). Catalysed by 3-hydroxybutyryl-CoA dehydrogenase: Asphe3_20040, Asphe3_31880.
9) 3-Oxoadipyl-CoA => Succinyl-CoA. Reaction R00829. No gene is listed for this step.

## Further reactions
- trans-Cinnamate => cis-3-(3-Carboxyethenyl)-3,5-cyclohexadiene-1,2-diol. trans-Cinnamate + Oxygen + NADH + H+ <=> cis-3-(3-Carboxyethenyl)-3,5-cyclohexadiene-1,2-diol + NAD+ (R06783, EC 1.14.12.19). Catalysed by 3-phenylpropionate/trans-cinnamate dioxygenase ferredoxin reductase component: Asphe3_12600, Asphe3_17600; 3-phenylpropionate/trans-cinnamate dioxygenase ferredoxin component: Asphe3_18240.
- Phenylpropanoate => cis-3-(Carboxy-ethyl)-3,5-cyclo-hexadiene-1,2-diol. Phenylpropanoate + Oxygen + NADH + H+ <=> cis-3-(Carboxy-ethyl)-3,5-cyclo-hexadiene-1,2-diol + NAD+ (R06782, EC 1.14.12.19). Catalysed by 3-phenylpropionate/trans-cinnamate dioxygenase ferredoxin reductase component: Asphe3_12600, Asphe3_17600; 3-phenylpropionate/trans-cinnamate dioxygenase ferredoxin component: Asphe3_18240.
- Phenylacetyl-CoA => Phenylacetic acid. Phenylacetyl-CoA + H2O <=> Phenylacetic acid + CoA (R09840, EC 3.1.2.-). Catalysed by acyl-CoA thioesterase: Asphe3_31740.
- Phenylpyruvate <=> L-Phenylalanine. L-Phenylalanine + 2-Oxoglutarate <=> Phenylpyruvate + L-Glutamate (R00694, EC 2.6.1.1, 2.6.1.9). Catalysed by aspartate aminotransferase: Asphe3_14100, Asphe3_17060, Asphe3_28420; histidinol-phosphate aminotransferase: Asphe3_09970, Asphe3_14530, Asphe3_35460, Asphe3_38520; aspartate aminotransferase: Asphe3_29580.
- L-Phenylalanine => 2-Phenylacetamide. L-Phenylalanine + Oxygen <=> 2-Phenylacetamide + CO2 (R00698, EC 1.11.1.21). Catalysed by catalase-peroxidase: Asphe3_34940.
- Phenylethyl alcohol <=> Phenylacetaldehyde. Phenylethyl alcohol + NAD+ <=> Phenylacetaldehyde + NADH + H+ (R02611, EC 1.1.1.90). Catalysed by aryl-alcohol dehydrogenase: Asphe3_39910.

## Other genes on the map
- Asphe3_00520: amidase, Asp-tRNAAsn/Glu-tRNAGln amidotransferase
- Asphe3_02700: amidase, Asp-tRNAAsn/Glu-tRNAGln amidotransferase
- Asphe3_10510: amidase, Asp-tRNAAsn/Glu-tRNAGln amidotransferase
